Organism: Mimulus guttatus
Source: PlantRegMap
Method: promoter scan with the factor's binding motif, no further support

Genes with the motif in their promoter (236):
Migut.A00088, Migut.A00473, Migut.A00509, Migut.A00553, Migut.A00686, Migut.A00699, Migut.A00700, Migut.A00939, Migut.A01020, Migut.A01095, Migut.B00107, Migut.B00110, Migut.B00192, Migut.B00195, Migut.B00242, Migut.B00841, Migut.B00890, Migut.B00990, Migut.B01178, Migut.B01486, Migut.B01865, Migut.B01887, Migut.B01888, Migut.C00608, Migut.C00680,
Migut.C00755, Migut.C00856, Migut.C01019, Migut.C01132, Migut.C01322, Migut.D00027, Migut.D00081, Migut.D00313, Migut.D00357, Migut.D00570, Migut.D00654, Migut.D00801, Migut.D01022, Migut.D01086, Migut.D01220, Migut.D01448, Migut.D01450, Migut.D01649, Migut.D01650, Migut.D01659, Migut.D02099, Migut.D02100, Migut.D02140, Migut.D02299, Migut.D02326,
Migut.D02397, Migut.D02466, Migut.D02524, Migut.E00076, Migut.E00153, Migut.E00343, Migut.E00580, Migut.E00833, Migut.E01044, Migut.E01154, Migut.E01478, Migut.E01652, Migut.E01787, Migut.F00015, Migut.F00041, Migut.F00143, Migut.F00312, Migut.F00414, Migut.F00534, Migut.F00690, Migut.F00719, Migut.F00809, Migut.F01017, Migut.F01118, Migut.F01258,
Migut.F01261, Migut.F01559, Migut.F02113, Migut.F02114, Migut.G00159, Migut.G00208, Migut.G00307, Migut.G00561, Migut.G00686, Migut.G00800, Migut.G00900, Migut.G00901, Migut.G01336, Migut.H00005, Migut.H00484, Migut.H00578, Migut.H00666, Migut.H00742, Migut.H00878, Migut.H01055, Migut.H01092, Migut.H01095, Migut.H01196, Migut.H01197, Migut.H01247,
Migut.H01345, Migut.H01368, Migut.H01472, Migut.H02134, Migut.H02168, Migut.H02208, Migut.H02215, Migut.H02225, Migut.H02311, Migut.H02515, Migut.H02516, Migut.I00040, Migut.I00360, Migut.I00426, Migut.I00560, Migut.I00571, Migut.I00862, Migut.I01027, Migut.I01056, Migut.J00039, Migut.J00143, Migut.J00287, Migut.J00291, Migut.J00351, Migut.J00534,
Migut.J00900, Migut.J00915, Migut.J01089, Migut.J01155, Migut.J01327, Migut.J01389, Migut.J01640, Migut.J01670, Migut.J01811, Migut.J01889, Migut.K00102, Migut.K00106, Migut.K00132, Migut.K00318, Migut.K00350, Migut.K00645, Migut.K00688, Migut.K00708, Migut.K00827, Migut.K01029, Migut.K01202, Migut.K01330, Migut.K01410, Migut.K01481, Migut.K01502,
Migut.L00022, Migut.L00083, Migut.L00164, Migut.L00220, Migut.L00280, Migut.L00346, Migut.L00398, Migut.L00404, Migut.L00409, Migut.L00416, Migut.L00435, Migut.L00454, Migut.L00609, Migut.L00634, Migut.L00712, Migut.L00956, Migut.L00976, Migut.L01010, Migut.L01087, Migut.L01252, Migut.L01290, Migut.L01291, Migut.L01314, Migut.L01573, Migut.L01591,
Migut.L01612, Migut.L01625, Migut.L01710, Migut.M00197, Migut.M00362, Migut.M00402, Migut.M00491, Migut.M00497, Migut.M00715, Migut.M00727, Migut.M00743, Migut.M00772, Migut.M00904, Migut.M00937, Migut.M01251, Migut.M01262, Migut.M01466, Migut.M01530, Migut.M01616, Migut.M01626, Migut.M01805, Migut.M01913, Migut.M01933, Migut.M02002, Migut.M02019,
Migut.M02031, Migut.M02032, Migut.N00066, Migut.N00459, Migut.N00477, Migut.N00612, Migut.N00663, Migut.N00811, Migut.N00865, Migut.N01504, Migut.N01591, Migut.N01722, Migut.N01779, Migut.N01964, Migut.N01996, Migut.N02017, Migut.N02018, Migut.N02100, Migut.N02170, Migut.N02219, Migut.N02416, Migut.N02519, Migut.N02629, Migut.N02704, Migut.N02769,
Migut.N02802, Migut.N02902, Migut.N02959, Migut.N03172, Migut.N03372, Migut.O00107, Migut.O00360, Migut.O00444, Migut.O00503, Migut.O00696, Migut.O00810

Regulon: Migut.I00906 targets
